Ligand: Hgf
Organism: Rattus norvegicus
Protein name: Hepatocyte growth factor

Receptors in cell-cell communication lists:
- Cd44 (CD44 antigen): listed by ConnectomeDB2025; inferred from the human pair; PMID 10037743, 26181364
- Met (Hepatocyte growth factor receptor): listed by ConnectomeDB2025; inferred from the human pair; PMID 15167892, 1655405, 1846706, 18495663, 19433454, 22689693
- Nrp1 (Neuropilin-1): listed by ConnectomeDB2025; inferred from the human pair; PMID 15695515, 18065694
- Nrp2 (Neuropilin-2): listed by ConnectomeDB2025; inferred from the human pair; PMID 18065694
- Sdc1 (Syndecan-1): listed by ConnectomeDB2025; inferred from the human pair; PMID 11830493